Glutathione metabolism in unclassified Anaerostipes (metagenomic species pangenome msp_1906)
Subsystem of Gut microbiome atlas model msp_1906, a genome-scale metabolic model of unclassified Anaerostipes (metagenomic species pangenome msp_1906). It holds 5 reactions.
The model file names no subsystems; reactions are grouped by the subsystem or pathway that their identifiers have in BiGG, VMH, KEGG or MetaCyc, so a group may be only a fragment of its pathway.

1. Isocitrate:NADP+ oxidoreductase (decarboxylating), EC 1.1.1.42
   NADP + Isocitrate -> NADPH + CO2 + 2-Oxoglutarate  (cytosol)

2. glutathione hydralase (periplasmic), EC 2.3.2.2, 3.4.11.4
   H2O + GSH <-> L-Glutamate + Cys-Gly  (cytosol)

3. membrane alanyl aminopeptidase, EC 3.4.11.2, 3.4.11.1, 3.4.11.23, 3.4.13.3
   H2O + Cys-Gly <-> Glycine + L-Cysteine  (cytosol)

4. 2'-deoxyribonucleoside-diphosphate:tryparedoxin-disulfide, EC 1.17.4.1
   H2O + 2'-Deoxyribonucleoside diphosphate + Tryparedoxin disulfide -> 2 H+ + Ribonucleoside diphosphate + Tryparedoxin  (cytosol)

5. 2'-deoxyribonucleoside-diphosphate:trypanothione-disulfide, EC 1.17.4.1
   TSH + Ribonucleoside diphosphate -> H2O + TSST + 2'-Deoxyribonucleoside diphosphate  (cytosol)